Organism: Hordeum vulgare
Source: MapMan bin assignment (PLAZA 5.0)

Biosynthesis (18):
Horvu_MOREX_1H01G322200, Horvu_MOREX_2H01G143100, Horvu_MOREX_2H01G188300, Horvu_MOREX_3H01G018700, Horvu_MOREX_3H01G652600, Horvu_MOREX_3H01G671100, Horvu_MOREX_4H01G000400, Horvu_MOREX_4H01G537800, Horvu_MOREX_5H01G146400, Horvu_MOREX_5H01G438400, Horvu_MOREX_6H01G124000, Horvu_MOREX_6H01G229500, Horvu_MOREX_7H01G030200, Horvu_MOREX_7H01G216600, Horvu_MOREX_7H01G396200, Horvu_MOREX_7H01G474400, Horvu_MOREX_7H01G550100, Horvu_MOREX_7H01G550300

Modification and degradation (11):
Horvu_MOREX_1H01G203100, Horvu_MOREX_3H01G340600, Horvu_MOREX_3H01G353900, Horvu_MOREX_3H01G426600, Horvu_MOREX_4H01G323500, Horvu_MOREX_5H01G253400, Horvu_MOREX_5H01G687600, Horvu_MOREX_6H01G505400, Horvu_MOREX_6H01G505500, Horvu_MOREX_7H01G272100, Horvu_MOREX_7H01G524100

MapMan bin: Cell wall organisation > hemicellulose > heteromannan
Identifier: 21.2.3
Parent bin: Cell wall organisation > hemicellulose
Child terms with annotated genes: Cell wall organisation > hemicellulose > heteromannan > biosynthesis (18); Cell wall organisation > hemicellulose > heteromannan > modification and degradation (11)
